Beta-alanine biosynthesis in Salix dunnii

Class: Amino-acid biosynthesis. Proteins placed by automatic annotation (unreviewed entries).

Other members. Genes: SADUNF_Sadunf15G0026300 (A0A835JFL9), SADUNF_Sadunf12G0030400 (A0A835JQL8)
